A KEGG organism pathway
Organism: Conexibacter woesei (Prokaryotes > Bacteria > Actinomycetota > Conexibacter)
Projected from a reference pathway through KEGG orthologs, so not all of it need apply to this organism.

Interactions and regulation (reference wiring, genes placed by orthology)
* Key: -> activation, -| inhibition, => induced expression, =| repressed expression, --- binding, -+- dissociation, ..> indirect effect, -/- lost interaction, ... state change.
* beta-Lactam antibiotics -| Cwoe_3542 [mrcA]/Cwoe_3392 [mrcA]/Cwoe_5899 [mrcA]; Cwoe_2661 [mrdA]; Cwoe_3775 [ftsI]
* beta-Lactam antibiotics -> Cwoe_2482 [blaR1]

Genes
* Cwoe_4915: glycoside hydrolase family 3 domain protein [K01207; EC 3.2.1.52]
* Cwoe_3621: glycoside hydrolase family 3 domain protein [K01207; EC 3.2.1.52]
* Cwoe_2482: peptidase M48 Ste24p [K02172]
* Cwoe_3542: penicillin-binding protein, 1A family [K05366; EC 2.4.99.28, 3.4.16.4]
* Cwoe_3392: glycosyl transferase family 51 [K05366; EC 2.4.99.28, 3.4.16.4]
* Cwoe_5899: glycosyl transferase family 51 [K05366; EC 2.4.99.28, 3.4.16.4]
* Cwoe_2661: penicillin-binding protein 2 [K05515; EC 3.4.16.4]
* Cwoe_3775: Peptidoglycan glycosyltransferase [K03587; EC 3.4.16.4]

This pathway is beta-Lactam resistance - Conexibacter woesei.
KEGG pathway cwo01501
Class: Human Diseases > Drug resistance: antimicrobial
